Spipo7G0049400 targets
Spirodela polyrhiza, PlantRegMap

Method: promoter scan with the factor's binding motif, no further support

Genes with the motif in their promoter (292):
Spipo2G0115300, Spipo3G0022100, Spipo13G0031800, Spipo19G0021900, Spipo3G0076100, Spipo5G0021800, Spipo17G0004500, Spipo1G0101200, Spipo21G0002500, Spipo11G0016400, Spipo20G0034100, Spipo22G0024800, Spipo1G0063400, Spipo7G0060500, Spipo28G0015500, Spipo2G0086000, Spipo2G0068700, Spipo25G0012100, Spipo3G0106700, Spipo6G0036000, Spipo13G0048900, Spipo3G0101900, Spipo17G0003000, Spipo20G0021200, Spipo11G0026200,
Spipo0G0043300, Spipo1G0027500, Spipo0G0062300, Spipo12G0059300, Spipo6G0022300, Spipo5G0043500, Spipo21G0004400, Spipo30G0000900, Spipo1G0072900, Spipo4G0042400, Spipo12G0032300, Spipo32G0012700, Spipo2G0124800, Spipo3G0077400, Spipo2G0050800, Spipo14G0044300, Spipo5G0046100, Spipo13G0036800, Spipo3G0000200, Spipo2G0046500, Spipo0G0038600, Spipo1G0052800, Spipo11G0019500, Spipo0G0040500, Spipo19G0033600,
Spipo0G0136700, Spipo3G0106400, Spipo4G0114000, Spipo13G0032100, Spipo7G0058400, Spipo1G0002200, Spipo13G0004800, Spipo0G0027900, Spipo11G0038000, Spipo16G0053300, Spipo0G0121700, Spipo4G0016200, Spipo16G0006000, Spipo6G0069700, Spipo2G0021300, Spipo7G0059500, Spipo16G0042000, Spipo14G0046300, Spipo1G0036900, Spipo0G0134500, Spipo7G0057400, Spipo8G0065300, Spipo18G0021800, Spipo11G0026400, Spipo14G0051600,
Spipo2G0014700, Spipo31G0004400, Spipo16G0019600, Spipo23G0008000, Spipo17G0007900, Spipo14G0000300, Spipo20G0033300, Spipo13G0049200, Spipo8G0064000, Spipo20G0006600, Spipo16G0044000, Spipo0G0064000, Spipo28G0024300, Spipo9G0003300, Spipo9G0033000, Spipo23G0014300, Spipo0G0017200, Spipo5G0066200, Spipo4G0020800, Spipo25G0000600, Spipo10G0032300, Spipo0G0058300, Spipo3G0009000, Spipo3G0096400, Spipo10G0026300,
Spipo14G0038400, Spipo1G0100700, Spipo4G0055600, Spipo11G0029500, Spipo2G0079800, Spipo26G0002500, Spipo5G0046500, Spipo19G0024100, Spipo13G0011100, Spipo2G0048000, Spipo30G0006900, Spipo6G0035900, Spipo20G0010700, Spipo20G0006700, Spipo3G0009100, Spipo11G0042000, Spipo21G0000100, Spipo1G0118800, Spipo17G0039500, Spipo2G0112700, Spipo6G0021900, Spipo7G0065900, Spipo4G0034500, Spipo7G0042100, Spipo11G0003800,
Spipo14G0000900, Spipo12G0003300, Spipo25G0012300, Spipo3G0028200, Spipo0G0065400, Spipo0G0114200, Spipo17G0049800, Spipo3G0106000, Spipo14G0051500, Spipo21G0002300, Spipo14G0033000, Spipo7G0028300, Spipo18G0036600, Spipo2G0087900, Spipo11G0046700, Spipo24G0021800, Spipo12G0005800, Spipo2G0038700, Spipo10G0030100, Spipo0G0013100, Spipo4G0076200, Spipo2G0025900, Spipo10G0003200, Spipo2G0016800, Spipo24G0018400,
Spipo10G0045600, Spipo5G0048700, Spipo0G0148800, Spipo0G0165500, Spipo17G0012400, Spipo9G0014800, Spipo30G0003400, Spipo2G0001000, Spipo12G0005700, Spipo1G0001400, Spipo0G0051500, Spipo5G0065700, Spipo6G0006000, Spipo14G0001800, Spipo2G0124100, Spipo3G0051800, Spipo23G0009800, Spipo2G0098000, Spipo29G0004600, Spipo1G0091000, Spipo26G0021900, Spipo13G0044300, Spipo8G0001400, Spipo17G0001800, Spipo13G0018400,
Spipo2G0021400, Spipo14G0008600, Spipo4G0055700, Spipo1G0032800, Spipo3G0030600, Spipo12G0026200, Spipo20G0020500, Spipo0G0170800, Spipo1G0097900, Spipo22G0003900, Spipo12G0010900, Spipo1G0097700, Spipo29G0003100, Spipo18G0008500, Spipo12G0005300, Spipo2G0056700, Spipo16G0037900, Spipo11G0043900, Spipo12G0046200, Spipo24G0022900, Spipo2G0079100, Spipo0G0097700, Spipo5G0046000, Spipo16G0006600, Spipo16G0003400,
Spipo0G0021600, Spipo1G0014700, Spipo2G0125700, Spipo3G0098500, Spipo22G0014400, Spipo9G0004600, Spipo19G0017700, Spipo3G0054600, Spipo1G0041400, Spipo4G0027300, Spipo24G0008800, Spipo30G0014700, Spipo5G0022300, Spipo32G0002300, Spipo3G0098400, Spipo27G0000600, Spipo7G0026100, Spipo1G0117900, Spipo4G0106100, Spipo3G0035800, Spipo2G0045000, Spipo9G0021600, Spipo0G0173900, Spipo2G0103100, Spipo8G0003900,
Spipo2G0115400, Spipo4G0011300, Spipo11G0011800, Spipo0G0057400, Spipo14G0035200, Spipo30G0003500, Spipo15G0024400, Spipo7G0022900, Spipo0G0003600, Spipo2G0063500, Spipo2G0063100, Spipo8G0002700, Spipo10G0041700, Spipo27G0015900, Spipo11G0045000, Spipo1G0116700, Spipo4G0027400, Spipo3G0111300, Spipo7G0043300, Spipo31G0010900, Spipo11G0063800, Spipo13G0016500, Spipo15G0029400, Spipo21G0002600, Spipo21G0035800,
Spipo11G0066000, Spipo17G0004000, Spipo1G0126400, Spipo13G0046500, Spipo12G0056100, Spipo21G0002400, Spipo23G0004300, Spipo7G0061400, Spipo0G0082700, Spipo7G0069500, Spipo6G0067300, Spipo24G0028000, Spipo3G0017300, Spipo4G0032300, Spipo28G0015400, Spipo16G0039400, Spipo2G0106200, Spipo25G0012000, Spipo0G0136600, Spipo22G0036200, Spipo7G0051100, Spipo4G0106000, Spipo10G0012200, Spipo12G0044100, Spipo29G0002900,
Spipo17G0032200, Spipo6G0052400, Spipo13G0010900, Spipo18G0002700, Spipo24G0011700, Spipo1G0079700, Spipo19G0028400, Spipo24G0011000, Spipo17G0004400, Spipo7G0058100, Spipo0G0160200, Spipo1G0074900, Spipo18G0035400, Spipo1G0066400, Spipo32G0010300, Spipo16G0005600, Spipo14G0004500
